RNA processing > pre-mRNA splicing > U2-type-intron-specific major spliceosome > U2 small nuclear ribonucleoprotein particle (snRNP) > splicing factor 3B complex > component SF3B1
Spirodela polyrhiza, MapMan bin assignment (PLAZA 5.0)

Identifier: 16.2.1.2.4.1
Parent bin: RNA processing > pre-mRNA splicing > U2-type-intron-specific major spliceosome > U2 small nuclear ribonucleoprotein particle (snRNP) > splicing factor 3B complex

Genes assigned to this bin (1):
- Spipo6G0054500
